Organism: Flavobacterium agri. Proteins placed by automatic annotation (unreviewed entries).

Sub-pathway: CMP-3-deoxy-D-manno-octulosonate from 3-deoxy-D-manno-octulosonate and CTP
Step 1 of 1: 3-deoxy-manno-octulosonate cytidylyltransferase (EC 2.7.7.38). Genes: kdsB (HZF10_02360, A0A7Y8XZE3)
  3-deoxy-alpha-D-manno-oct-2-ulosonate + CTP = CMP-3-deoxy-beta-D-manno-octulosonate + diphosphate [RHEA:23448]

Pathway: CMP-3-deoxy-D-manno-octulosonate biosynthesis (nucleotide-sugar biosynthesis) in Flavobacterium agri.
